# Photosynthesis > calvin cycle > glyceraldehyde 3-phosphate dehydrogenase (GAPDH) activity > regulatory protein (CP12) of GAPDH activity

Organism: Cucumis sativus
Source: MapMan bin assignment (MapMan store resource 536)

Genes assigned to this bin (2):
- csav3_4g001210
- csav3_7g029960

Identifier: 1.2.3.2
Parent bin: Photosynthesis > calvin cycle > glyceraldehyde 3-phosphate dehydrogenase (GAPDH) activity
